# Vesicle trafficking > ER export trafficking > vesicle tethering > TRAPP-I tethering complex > component TRAPPC1/BET5

Organism: Olea europaea
Source: MapMan bin assignment (PLAZA 5.0)

Genes assigned to this bin (1):
- Oeu040377.1

Identifier: 22.1.3.1.1
Parent bin: Vesicle trafficking > ER export trafficking > vesicle tethering > TRAPP-I tethering complex
